Galactose metabolism in Candidatus Pelagibacter giovannonii

Class: Carbohydrate metabolism. Proteins placed by automatic annotation (unreviewed entries).

Member: UDP-glucose 4-epimerase (EC 5.1.3.2). Genes: galE (E5R92_01785, A0A6H1Q2P5)
  UDP-alpha-D-glucose = UDP-alpha-D-galactose [RHEA:22168]
